# Pantothenate and CoA biosynthesis - Lentibacillus sp. CBA3610
KEGG pathway lex00770
Organism: Lentibacillus sp. CBA3610 (Prokaryotes > Bacteria > Bacilli > Lentibacillus)
Derived from the reference map by orthology, which does not show that the pathway is active here.
Only part of this genome's gene assignments is listed here.
Class: Metabolism > Metabolism of cofactors and vitamins

[Reactions]
* Pantothenate => D-4'-Phosphopantothenate. ATP + Pantothenate <=> ADP + D-4'-Phosphopantothenate (R03018, EC 2.7.1.33). Catalysed by type II pantothenate kinase: coaW (Len3610_15005).
* 3-Aminopropanal => beta-Alanine. 3-Aminopropanal + NAD+ + H2O <=> beta-Alanine + NADH + H+ (R00904, EC 1.2.1.3). Catalysed by aldehyde dehydrogenase (NAD+): Len3610_00445, Len3610_06260.
* Pyruvate => (S)-2-Acetolactate. (S)-2-Acetolactate + CO2 <=> 2 Pyruvate (R00226, EC 2.2.1.6). Catalysed by acetolactate synthase I/II/III large subunit: Len3610_20005; acetolactate synthase I/III small subunit: ilvN (Len3610_11175).
* (S)-2-Acetolactate => (R)-2,3-Dihydroxy-3-methylbutanoate. (R)-2,3-Dihydroxy-3-methylbutanoate + NADP+ <=> (S)-2-Acetolactate + NADPH + H+ (R04439, EC 1.1.1.86). Catalysed by ketol-acid reductoisomerase: ilvC (Len3610_11170).
* (R)-2,3-Dihydroxy-3-methylbutanoate => 3-Methyl-2-oxobutanoic acid. (R)-2,3-Dihydroxy-3-methylbutanoate <=> 3-Methyl-2-oxobutanoic acid + H2O (R04441, EC 4.2.1.9). Catalysed by dihydroxy-acid dehydratase: ilvD (Len3610_11185).
* Pantetheine => Pantetheine 4'-phosphate. ATP + Pantetheine <=> ADP + Pantetheine 4'-phosphate (R02971, EC 2.7.1.33). Catalysed by type II pantothenate kinase: coaW.
* N-((R)-Pantothenoyl)-L-cysteine => (R)-4'-Phosphopantothenoyl-L-cysteine. ATP + N-((R)-Pantothenoyl)-L-cysteine <=> ADP + (R)-4'-Phosphopantothenoyl-L-cysteine (R04391, EC 2.7.1.33). Catalysed by type II pantothenate kinase: coaW.

[Modules complete in this genome]
* Valine/isoleucine biosynthesis, pyruvate => valine / 2-oxobutanoate => isoleucine (M00019)
